# Cdcp1
Organism: Rattus norvegicus (translated from human by orthology)
Identifier: D3ZVA1

Regulation collected from pathway and interaction resources:
- Src (Proto-oncogene tyrosine-protein kinase Src) acts on Cdcp1 [DOMINO, HINT, HPRD, HPRD-phos, IntAct, PhosphoPoint, PhosphoSite, REACH, SIGNOR, SPIKE, Sparser, iPTMnet, phosphoELM; PMID 15851033, 21233420, 21725358, 14739293, 18269919, 23300860, 25728678, 25876044, 21397667, 29511352, 32104500]
- Prkcd acts on Cdcp1 [DOMINO, HPRD, IntAct, PhosphoPoint, SPIKE; PMID 15851033, 21725358]
- Signalling regulators without a cited paper, each acts on Cdcp1: Ptk2 [HPRD, PhosphoSite, iPTMnet, phosphoELM]
- A0A0G2JSI8 regulates transcription of Cdcp1 [HTRIdb; PMID 20610535]
- Foxp3 regulates transcription of Cdcp1 [HTRIdb; PMID 20554955]
- Zbtb7b induces transcription of Cdcp1 [HTRI, HTRIdb, DoRothEA confidence D; PMID 16926850]
- Binding partners, no direction known: Sdcbp [HuRI, IntAct; PMID 25416956, 32296183]